Galactose metabolism in Rubellimicrobium thermophilum DSM 16684
Subsystem of EMBL GEMs Rubellimicrobium thermophilum DSM 16684, a genome-scale metabolic model of Rubellimicrobium thermophilum DSM 16684. It holds 3 reactions.
The model file names no subsystems; reactions are grouped by the subsystem or pathway that their identifiers have in BiGG, VMH, KEGG or MetaCyc, so a group may be only a fragment of its pathway.

1. Galactose 1 phosphate uridylyltransferase (GALT), EC 2.7.7.64
   Alpha-D-Galactose 1-phosphate + H+ + UTP <=> Diphosphate + UDPgalactose  (cytosol)

2. Beta-glucuronidase (tryptophanyl) (GLCAASE3)
   H2O + Tryptophanyl-beta-D-glucuronide => D-Glucuronate + H+ + L-Tryptophan  (cytosol)

3. Glucuronosyltransferase (tryptophanyl) (GLCURT)
   L-Tryptophan + UDP-D-glucuronate <=> UDP + Tryptophanyl-beta-D-glucuronide  (cytosol)